2572089.3 (emmamglass/Bacterial_Pathogens_GENRE_Database): Vitamin B6 metabolism
Organism: TM7 phylum sp. oral taxon 952
4 reactions and 1 gene.
The model file names no subsystems; reactions are grouped by the subsystem or pathway that their identifiers have in BiGG, VMH, KEGG or MetaCyc, so a group may be only a fragment of its pathway.
The model names genes by KEGG entries, such as rhj:HZY79_12550. These are probably homologs, not this organism's own genes.

1. NAD-dependent threonine 4-phosphate dehydrogenase, EC 1.1.1.262
   4-(Phosphonooxy)-threonine + NAD ⇌ 2-Amino-3-oxo-4-phosphonooxybutyrate + NADH + H+  (cytosol)
   Genes: rhj:HZY79_12550

2. rxn05116
   H+ + 2-Amino-3-oxo-4-phosphonooxybutyrate → 3-Amino-2-oxopropyl phosphate + CO2  (cytosol)
   Genes: rhj:HZY79_12550

3. Pyridoxine:NADP+ 4-oxidoreductase, EC 1.1.1.65
   Pyridoxol + NADP ⇌ Pyridoxal + NADPH + H+  (cytosol)

4. ATP:pyridoxal 5'-phosphotransferase, EC 2.7.1.35
   ATP + Pyridoxal ⇌ ADP + Pyridoxal phosphate + H+  (cytosol)